Organism: Cyanistes caeruleus. Proteins placed by automatic annotation (unreviewed entries).

Sub-pathway: CTP from cytidine
Step 1 of 3: uridine/cytidine kinase (EC 2.7.1.48). Genes: UCK1 (A0A8C0UEU0), LOC111927459 (A0A8C0VHG9), UCKL1 (A0A8C0VHY6), UCK2 (A0A8C0VPL1)
  uridine + ATP = UMP + ADP + H(+) [RHEA:16825]
  cytidine + ATP = CMP + ADP + H(+) [RHEA:24674]
Step 1 of 3: uridine/cytidine kinase (EC 2.7.1.48). Genes: UCK1 (A0A8C0UBZ4), LOC111927459 (A0A8C0VCR4), UCKL1 (A0A8C0VK20)
  cytidine + ATP = CMP + ADP + H(+) [RHEA:24674]
  uridine + ATP = UMP + ADP + H(+) [RHEA:16825]

Pathway: CTP biosynthesis via salvage pathway (pyrimidine metabolism) in Cyanistes caeruleus.
